One subsystem of EMBL GEMs Saccharophagus degradans 2 40, a genome-scale metabolic model of Saccharophagus degradans 2 40: 3 reactions and 3 genes.
The model file names no subsystems; reactions are grouped by the subsystem or pathway that their identifiers have in BiGG, VMH, KEGG or MetaCyc, so a group may be only a fragment of its pathway.

1. Glycolate oxidase, EC 1.1.3.15
   Glycolate + O2 -> Glyoxylate + Hydrogen peroxide  (cytosol)
   Genes: WP_011468848.1

2. Glyoxylate oxidase
   Glyoxylate + H2O + NAD+ -> 2 H+ + NADH + Oxalate  (cytosol)
   Genes: WP_011469394.1

3. Glycine oxidase, EC 1.4.3.19, 1.4.3.3
   Glycine + H2O + O2 -> Glyoxylate + Hydrogen peroxide + Ammonium  (cytosol)
   Genes: WP_011467938.1

Genes: WP_011469394.1, WP_011468848.1, WP_011467938.1

Subsystem: Glyoxylate and dicarboxylate metabolism